# PK15478.1 targets

Organism: Cannabis sativa
Source: PlantRegMap
Method: promoter scan with the factor's binding motif, no further support

Genes with the motif in their promoter (446):
PK00026.1, PK00072.3, PK00215.2, PK00215.2_2, PK00234.1_2, PK00323.1, PK00327.2, PK00342.4, PK00430.1, PK00443.2, PK00560.2_3, PK00563.1, PK00563.1_2, PK00565.1_4, PK00579.1_3, PK00709.1, PK00796.1_3, PK00914.1, PK00921.2, PK00988.1, PK01023.14_102, PK01023.14_87, PK01094.1, PK01179.1_4, PK01179.3_3,
PK01194.1_2, PK01204.4, PK01205.2_2, PK01219.1, PK01382.1, PK01382.1_2, PK01382.1_3, PK01382.2, PK01435.1, PK01447.1_2, PK01487.1_111, PK01491.2_3, PK01491.6, PK01495.1, PK01495.1_2, PK01635.1, PK01656.1_4, PK01695.1, PK01695.1_2, PK01699.1, PK01700.1, PK01700.1_3, PK01851.1, PK01855.1, PK01883.1,
PK01970.3_22, PK01970.3_6, PK02028.1, PK02087.1_3, PK02097.1, PK02097.2, PK02226.2, PK02226.3, PK02233.1_2, PK02315.1_3, PK02315.1_4, PK02354.1, PK02354.1_2, PK02530.2_3, PK02535.4, PK02662.2, PK02662.2_2, PK02677.1_37, PK02677.1_69, PK02677.2_43, PK02677.2_84, PK02687.1_3, PK02744.1, PK02744.1_2, PK02847.1,
PK02847.1_2, PK02987.2_6, PK02987.4_10, PK03017.1, PK03017.1_2, PK03050.2, PK03113.1, PK03147.1, PK03203.1, PK03269.1_4, PK03351.1_2, PK03407.1_2, PK03545.1, PK03707.1, PK03793.1, PK03879.1_2, PK03966.1, PK04030.1_2, PK04064.2, PK04117.1, PK04117.1_2, PK04117.2_2, PK04117.2_4, PK04129.1_3, PK04130.1,
PK04252.1_3, PK04252.2_2, PK04319.1, PK04319.2, PK04401.1, PK04419.1_4, PK04424.1_4, PK04424.2_4, PK04517.1, PK04533.1_3, PK04542.1_2, PK04673.1, PK04696.1, PK04702.1_34, PK04711.1, PK04837.1_2, PK05188.2_3, PK05417.3_2, PK05528.1, PK05528.1_2, PK05528.2, PK05528.3, PK05528.3_2, PK05533.8_2, PK05746.1_2,
PK05794.1, PK05871.1, PK05871.1_4, PK05871.1_6, PK05871.1_7, PK05886.3, PK05886.3_2, PK06003.3, PK06147.1, PK06147.2_2, PK06359.3_2, PK06614.4_106, PK06710.2, PK06829.1, PK06924.1_2, PK06924.2_2, PK06943.1_2, PK06943.2, PK06947.1, PK06950.1, PK06950.2, PK06964.1_3, PK06964.1_4, PK06998.2, PK07050.1,
PK07143.1, PK07168.1, PK07168.1_2, PK07239.1, PK07239.1_2, PK07413.1, PK07439.1, PK07451.1_3, PK07596.1, PK07632.1, PK07679.2, PK07740.4_3, PK07934.1, PK08102.1, PK08117.1_5, PK08148.1, PK08191.1, PK08258.2, PK08258.2_3, PK08260.1_2, PK08280.2, PK08460.3, PK08521.1, PK08938.1, PK08938.1_2,
PK08965.1, PK09026.2, PK09133.1_2, PK09174.1, PK09373.2, PK09380.1, PK09412.1, PK09426.1, PK09426.1_2, PK09426.3, PK09554.1_3, PK09656.1, PK09769.1, PK09855.2, PK09855.2_2, PK10061.1_3, PK10061.1_7, PK10080.1_4, PK10080.4_3, PK10239.1_2, PK10508.1_2, PK10508.2_2, PK10702.1_2, PK10750.1, PK10750.1_2,
PK10836.16_3, PK10836.16_5, PK10964.1, PK11054.3, PK11054.3_2, PK11054.3_3, PK11118.1_2, PK11121.1, PK11121.1_2, PK11213.2, PK11412.1, PK11412.1_2, PK11414.1_2, PK11481.1, PK11524.2, PK11669.1_2, PK11852.1, PK11852.1_3, PK11854.1_2, PK11889.1_2, PK11927.1, PK11929.2, PK11973.1, PK12027.2, PK12027.2_2,
PK12045.1, PK12114.1, PK12422.1, PK12586.1_3, PK12602.3_2, PK12621.1, PK12621.2, PK12630.1_4, PK12758.1, PK12834.1_2, PK12834.1_8, PK12906.1_2, PK12968.2, PK13102.3, PK13447.1_2, PK13457.1_4, PK13501.1, PK13651.1_2, PK13677.1, PK13731.1, PK13848.1_3, PK13927.1, PK14256.1, PK14256.1_2, PK14275.2,
PK14480.1, PK14488.1, PK14707.1, PK14788.1, PK14812.1, PK14911.3, PK14947.2_14, PK15082.1_2, PK15092.7, PK15154.2, PK15159.1_3, PK15227.1_7, PK15282.1, PK15462.2, PK15462.2_2, PK15610.1, PK15675.1_2, PK15712.1, PK15712.2, PK15750.1, PK15808.1, PK15871.1, PK15990.1, PK16073.1_10, PK16073.1_11,
PK16073.1_12, PK16073.1_14, PK16073.1_15, PK16073.1_16, PK16073.1_17, PK16073.1_18, PK16073.1_19, PK16073.1_2, PK16073.1_20, PK16073.1_22, PK16073.1_23, PK16073.1_24, PK16073.1_25, PK16073.1_3, PK16073.1_4, PK16073.1_5, PK16073.1_8, PK16073.1_9, PK16151.1, PK16220.1, PK16264.1_2, PK16265.1, PK16299.1_126, PK16344.1, PK16344.1_3,
PK16659.1, PK16659.1_2, PK16712.1, PK16854.1_3, PK16854.2, PK16988.1, PK17075.1, PK17075.1_2, PK17290.1, PK17290.1_2, PK17290.2, PK17290.2_2, PK17362.1, PK17362.1_2, PK17386.1, PK17427.1_2, PK17427.3_2, PK17464.1, PK17464.1_2, PK17531.1_2, PK17539.1, PK17545.1, PK17645.1, PK17698.1, PK18028.1,
PK18124.1, PK18238.1, PK18238.2, PK18749.1, PK18749.1_2, PK18749.1_3, PK18801.1, PK18860.1_2, PK18998.1, PK19113.1_2, PK19138.1, PK19138.1_2, PK19145.1_20, PK19207.7, PK19321.1_5, PK19544.1_4, PK19644.1_2, PK19644.1_3, PK19861.1, PK19982.1_6, PK20118.2_2, PK20408.1_3, PK20433.1_2, PK20444.1_5, PK20519.1,
PK20642.1, PK20642.2, PK20642.2_2, PK20644.1, PK20644.1_2, PK20878.1, PK21011.1_3, PK21011.2, PK21219.1, PK21219.1_11, PK21229.1, PK21353.2_2, PK21699.1_5, PK21798.1_3, PK21905.1_2, PK21905.1_3, PK21906.1, PK21970.1_3, PK22017.1, PK22018.1, PK22018.1_2, PK22089.1, PK22458.1_4, PK22458.2_4, PK22870.1_3,
PK22870.1_4, PK22881.1_2, PK22903.1_3, PK22956.1_3, PK22960.1, PK23509.1_2, PK23576.1_3, PK23715.1_2, PK23858.1, PK23858.1_2, PK23897.1, PK23897.1_2, PK23902.1_2, PK23902.2_3, PK23967.1_3, PK24080.1, PK24347.2_2, PK24700.1_2, PK24762.1_2, PK24836.1_5, PK24974.1_2, PK24977.1_6, PK24988.1, PK24988.1_2, PK25061.1,
PK25167.1_2, PK25197.1_2, PK25363.1_5, PK25779.1, PK25843.1, PK25843.1_2, PK26093.1_4, PK26126.1, PK26144.1, PK26315.1, PK26389.2, PK26389.2_2, PK26609.1, PK26643.1_2, PK26726.1, PK26983.1_5, PK27070.1_298, PK27070.1_356, PK27239.1, PK27338.1, PK27350.1_5, PK27361.1, PK27361.1_3, PK27361.1_4, PK27606.1_5,
PK27659.1, PK27660.1, PK27660.1_2, PK27731.1_2, PK27731.1_3, PK27986.1_2, PK27987.1_3, PK28077.1, PK28077.1_2, PK28238.1, PK28260.2, PK28295.1, PK28688.1_3, PK28920.1, PK28920.1_2, PK28920.1_3, PK28963.1, PK28963.1_2, PK29234.1, PK29234.1_2, PK29531.1
